L-tyrosine biosynthesis in Salirhabdus euzebyi

Class: Amino-acid biosynthesis. Proteins placed by automatic annotation (unreviewed entries).

Sub-pathway: (4-hydroxyphenyl)pyruvate from prephenate (NAD(+) route)
Step 1 of 1: prephenate dehydrogenase (EC 1.3.1.12). Genes: HNQ94_000656 (A0A841PYR4)
  prephenate + NAD(+) = 3-(4-hydroxyphenyl)pyruvate + CO2 + NADH [RHEA:13869]
